# Lysine biosynthesis - Streptomyces inhibens
KEGG pathway sine00300
Organism: Streptomyces inhibens (Prokaryotes > Bacteria > Actinomycetota > Streptomyces)
Derived from the reference map by orthology, which does not show that the pathway is active here.
Class: Metabolism > Amino acid metabolism

Lysine biosynthesis, succinyl-DAP pathway, aspartate => lysine (module M00016, complete in this genome):
1) L-Aspartate => 4-Phospho-L-aspartate. ATP + L-Aspartate <=> ADP + 4-Phospho-L-aspartate (R00480, EC 2.7.2.4). Catalysed by aspartate kinase: KI385_24745.
2) 4-Phospho-L-aspartate => L-Aspartate 4-semialdehyde. L-Aspartate 4-semialdehyde + Orthophosphate + NADP+ <=> 4-Phospho-L-aspartate + NADPH + H+ (R02291, EC 1.2.1.11). Catalysed by aspartate-semialdehyde dehydrogenase: KI385_16535, KI385_24750.
3) L-Aspartate 4-semialdehyde => (2S,4S)-4-Hydroxy-2,3,4,5-tetrahydrodipicolinate. L-Aspartate 4-semialdehyde + Pyruvate <=> (2S,4S)-4-Hydroxy-2,3,4,5-tetrahydrodipicolinate + H2O (R10147, EC 4.3.3.7). Catalysed by 4-hydroxy-tetrahydrodipicolinate synthase: dapA (KI385_12080), KI385_13945, dapA (KI385_32300).
4) (2S,4S)-4-Hydroxy-2,3,4,5-tetrahydrodipicolinate => 2,3,4,5-Tetrahydrodipicolinate. 2,3,4,5-Tetrahydrodipicolinate + NAD+ + H2O <=> (2S,4S)-4-Hydroxy-2,3,4,5-tetrahydrodipicolinate + NADH + H+ (R04198, EC 1.17.1.8). Catalysed by 4-hydroxy-tetrahydrodipicolinate reductase: dapB (KI385_32275). Alternatively: 2,3,4,5-Tetrahydrodipicolinate + NADP+ + H2O <=> (2S,4S)-4-Hydroxy-2,3,4,5-tetrahydrodipicolinate + NADPH + H+ (R04199, EC 1.17.1.8). Catalysed by 4-hydroxy-tetrahydrodipicolinate reductase: dapB.
5) 2,3,4,5-Tetrahydrodipicolinate => N-Succinyl-2-L-amino-6-oxoheptanedioate. Succinyl-CoA + 2,3,4,5-Tetrahydrodipicolinate + H2O <=> CoA + N-Succinyl-2-L-amino-6-oxoheptanedioate (R04365, EC 2.3.1.117). Catalysed by 2,3,4,5-tetrahydropyridine-2,6-dicarboxylate N-succinyltransferase: dapD (KI385_12090).
6) N-Succinyl-2-L-amino-6-oxoheptanedioate <=> N-Succinyl-LL-2,6-diaminoheptanedioate. N-Succinyl-LL-2,6-diaminoheptanedioate + 2-Oxoglutarate <=> N-Succinyl-2-L-amino-6-oxoheptanedioate + L-Glutamate (R04475, EC 2.6.1.17). Catalysed by acetylornithine/N-succinyldiaminopimelate aminotransferase: KI385_09970; N-succinyldiaminopimelate aminotransferase: KI385_21925.
7) N-Succinyl-LL-2,6-diaminoheptanedioate => LL-2,6-Diaminoheptanedioate. N-Succinyl-LL-2,6-diaminoheptanedioate + H2O <=> Succinate + LL-2,6-Diaminoheptanedioate (R02734, EC 3.5.1.18). Catalysed by succinyl-diaminopimelate desuccinylase: dapE (KI385_29385).
8) LL-2,6-Diaminoheptanedioate <=> meso-2,6-Diaminoheptanedioate (R02735, EC 5.1.1.7). Catalysed by diaminopimelate epimerase: dapF (KI385_32660).
9) meso-2,6-Diaminoheptanedioate => L-Lysine. meso-2,6-Diaminoheptanedioate <=> L-Lysine + CO2 (R00451, EC 4.1.1.20). Catalysed by diaminopimelate decarboxylase: KI385_07935, KI385_18680, lysA (KI385_23710), lysA (KI385_30400).

Further reactions:
  2-Oxoadipate <=> L-2-Aminoadipate. L-2-Aminoadipate + 2-Oxoglutarate <=> 2-Oxoadipate + L-Glutamate (R01939, EC 2.6.1.39). Catalysed by 2-aminoadipate transaminase: KI385_19735, mppQ (KI385_25375).
  L-2-Aminoadipate => LysW-gamma-L-alpha-aminoadipate. L-2-Aminoadipate + alpha-Aminoadipate carrier protein LysW + ATP <=> LysW-gamma-L-alpha-aminoadipate + ADP + Orthophosphate (R09775, EC 6.3.2.43). Catalysed by [lysine-biosynthesis-protein LysW]---L-2-aminoadipate ligase: KI385_33350.
  LysW-gamma-L-alpha-aminoadipyl 6-phosphate => LysW-gamma-L-alpha-aminoadipate 6-semialdehyde. LysW-gamma-L-alpha-aminoadipyl 6-phosphate + NADPH + H+ <=> LysW-gamma-L-alpha-aminoadipate 6-semialdehyde + NADP+ + Orthophosphate (R09777, EC 1.2.1.103). Catalysed by [amino group carrier protein]-6-phospho-L-2-aminoadipate/5-phospho-L-glutamate reductase: argC (KI385_33355).
  meso-2,6-Diaminoheptanedioate => UDP-N-acetylmuramoyl-L-alanyl-gamma-D-glutamyl-meso-2,6-diaminopimelate. ATP + UDP-N-acetylmuramoyl-L-alanyl-D-glutamate + meso-2,6-Diaminoheptanedioate <=> ADP + Orthophosphate + UDP-N-acetylmuramoyl-L-alanyl-gamma-D-glutamyl-meso-2,6-diaminopimelate (R02788, EC 6.3.2.13). Catalysed by UDP-N-acetylmuramoyl-L-alanyl-D-glutamate--2,6-diaminopimelate ligase: KI385_13060.
  UDP-N-acetylmuramoyl-L-alanyl-gamma-D-glutamyl-meso-2,6-diaminopimelate => UDP-N-acetylmuramoyl-L-alanyl-D-glutamyl-6-carboxy-L-lysyl-D-alanyl-D-alanine. ATP + UDP-N-acetylmuramoyl-L-alanyl-gamma-D-glutamyl-meso-2,6-diaminopimelate + D-Alanyl-D-alanine <=> ADP + Orthophosphate + UDP-N-acetylmuramoyl-L-alanyl-D-glutamyl-6-carboxy-L-lysyl-D-alanyl-D-alanine (R04617, EC 6.3.2.10). Catalysed by UDP-N-acetylmuramoyl-tripeptide--D-alanyl-D-alanine ligase: KI385_13055.
  L-Homoserine <=> L-Aspartate 4-semialdehyde. L-Homoserine + NAD+ <=> L-Aspartate 4-semialdehyde + NADH + H+ (R01773, EC 1.1.1.3). Catalysed by homoserine dehydrogenase: KI385_30405.
  L-Homoserine <=> L-Aspartate 4-semialdehyde. L-Homoserine + NADP+ <=> L-Aspartate 4-semialdehyde + NADPH + H+ (R01775, EC 1.1.1.3). Catalysed by homoserine dehydrogenase: KI385_30405.

Other genes on the map:
  lysW (KI385_33345): lysine biosynthesis protein LysW [K05826]

Modules complete in this genome:
  Lysine biosynthesis, succinyl-DAP pathway, aspartate => lysine (M00016)
